Pyridoxine 5'-phosphate biosynthesis in Desulfobacter latus

Class: Cofactor biosynthesis. Proteins placed by automatic annotation (unreviewed entries).

Sub-pathway: pyridoxine 5'-phosphate from D-erythrose 4-phosphate
Step 3 of 5: phosphoserine transaminase (EC 2.6.1.52). Genes: serC (HXW94_17150, A0A850SZF6)
  4-(phosphooxy)-L-threonine + 2-oxoglutarate = (R)-3-hydroxy-2-oxo-4-phosphooxybutanoate + L-glutamate [RHEA:16573]
  O-phospho-L-serine + 2-oxoglutarate = 3-phosphooxypyruvate + L-glutamate [RHEA:14329]
Step 4 of 5: 4-hydroxythreonine-4-phosphate dehydrogenase (EC 1.1.1.262). Genes: pdxA (HXW94_14660, A0A850TBY7)
  4-(phosphooxy)-L-threonine + NAD(+) = 3-amino-2-oxopropyl phosphate + CO2 + NADH [RHEA:32275]
Step 5 of 5: pyridoxine 5'-phosphate synthase (EC 2.6.99.2). Genes: pdxJ (HXW94_12305, A0A850TE99)
  3-amino-2-oxopropyl phosphate + 1-deoxy-D-xylulose 5-phosphate = pyridoxine 5'-phosphate + phosphate + 2 H2O + H(+) [RHEA:15265]
